DNA replication in Nesterenkonia aurantiaca

Class: Genetic information processing. Proteins placed by automatic annotation (unreviewed entries).

Member: ribonucleoside-diphosphate reductase (EC 1.17.4.1). Genes: EV640_107108 (A0A4R7G0L3), EV640_107109 (A0A4V3EC29)
  a 2'-deoxyribonucleoside 5'-diphosphate + [thioredoxin]-disulfide + H2O = a ribonucleoside 5'-diphosphate + [thioredoxin]-dithiol [RHEA:23252]
